Chemokine signaling pathway - Equus caballus (horse)
KEGG pathway ecb04062
Organism: Equus caballus (horse) (Eukaryotes > Animals > Mammals > Perissodactyla)
Genes are placed on KEGG's reference pathway by orthology. The organism may not use every step.
Class: Organismal Systems > Immune system

Inflammatory immune response requires the recruitment of leukocytes to the site of inflammation upon foreign insult. Chemokines are small chemoattractant peptides that provide directional cues for the cell trafficking and thus are vital for protective host response. In addition, chemokines regulate plethora of biological processes of hematopoietic cells to lead cellular activation, differentiation and survival. The chemokine signal is transduced by chemokine receptors (G-protein coupled receptors) expressed on the immune cells. After receptor activation, the alpha- and beta-gamma-subunits of G protein dissociate to activate diverse downstream pathways resulting in cellular polarization and actin reorganization. Various members of small GTPases are involved in this process. Induction of nitric oxide and production of reactive oxygen species are as well regulated by chemokine signal via calcium mobilization and diacylglycerol production.

Interactions and regulation (reference wiring, genes placed by orthology)
- Key: -> activation, -| inhibition, => induced expression, =| repressed expression, --- binding, -+- dissociation, ..> indirect effect, -/- lost interaction, ... state change.
- CXCL1 group (CXCL1, CXCL2, CXCL6, PPBP, CXCL8, CXCL9, CXCL10, CXCL11, CXCL12, CXCL13, CXCL16, CXCL14, XCL1, CX3CL1, CCL1, CCL2, CCL3, CCL4, CCL5, CCL8, CCL11, CCL13, CCL15, CCL16, CCL17, CCL19, CCL20, CCL22, CCL24, CCL25, CCL26, CCL27, CCL28, MIP-2BETA, 100630489 [PF4], 100071714 [CCL7], 100071548 [CCL14], 111770212 [CCL19], 100060619 [CCL21], 100063059 [CCL21], 111770210 [CCL27]) -> CXCR2 group (CXCR2, CXCR3, CXCR4, CXCR5, CXCR6, XCR1, CX3CR1, CCR8, CCR6, CCR9, CCR4, CCR7, CCR2, CCR5, CCR1, CCR3, CCR10, LOC100058291, 111774228 [CXCR5]) (binding/association)
- CXCR2 group -> JAK2/JAK3; GNAI1/GNAI3/GNAI2
- CXCR2 group is linked to GNAQ (relation type not given)
- JAK2/JAK3 -> STAT1 group (STAT1, STAT2, STAT3, STAT5B) (phosphorylation)
- GNAI1/GNAI3/GNAI2 -| ADCY1 group (ADCY1, ADCY2, ADCY3, ADCY4, ADCY5, ADCY6, ADCY7, ADCY8, ADCY9)
- GNAI1/GNAI3/GNAI2 -> LYN group (LYN, HCK, FGR, SRC)
- GNAI1/GNAI3/GNAI2 -+- GNB1 group (GNB1, GNB2, GNB3, GNB4, GNB5, GNG2, GNG3, GNG4, GNG5, GNG7, GNG8, GNG10, GNG11, GNG14, GNG12, GNG13, GNGT1, GNGT2)
- ADCY1 group -> PRKACB/PRKACA via 3',5'-Cyclic AMP
- GNB1 group -> PREX1; PIK3CD group (PIK3CD, PIK3CB, PIK3CA, PIK3R1, PIK3R3, PIK3R2); PLCB4 group (PLCB4, PLCB1, PLCB3, PLCB2, PLCG1, PLCG2)
- PIK3CD group -> HRAS group (HRAS, KRAS, NRAS, 100051785 [KRAS]); PRKCZ (indirect effect)
- PIK3CD group -> AKT3/AKT1/AKT2; PREX1 via Phosphatidylinositol-3,4,5-trisphosphate
- PIK3CD group -> ITK
- PIK3CD group -> PTK2 (phosphorylation)
- PRKCZ -> MAPK1/MAPK3
- HRAS group -> RAF1/BRAF
- RAF1/BRAF -> MAP2K1 (phosphorylation)
- MAP2K1 -> MAPK1/MAPK3 (phosphorylation)
- PREX1 -> RAC1/RAC2/RAC3
- RAC1/RAC2/RAC3 -> PAK1 (indirect effect)
- AKT3/AKT1/AKT2 ..> CHUK/IKBKB/IKBKG (phosphorylation)
- AKT3/AKT1/AKT2 -| GSK3A/GSK3B; FOXO3 (phosphorylation)
- CHUK/IKBKB/IKBKG phosphorylates NFKBIA/NFKBIB
- NFKBIA/NFKBIB -+- NFKB1/RELA
- ITK -> VAV3/VAV1/VAV2
- VAV3/VAV1/VAV2 -> RAC1/RAC2/RAC3; RHOA
- VAV3/VAV1/VAV2 -> CDC42 (indirect effect)
- CDC42 -> PAK1; WAS; the complex of PARD3 + PRKCZ + TIAM1
- RHOA -> ROCK1/ROCK2
- PTK2 -> PXN (phosphorylation)
- PTK2 --- BCAR1
- BCAR1 --- CRKL/CRK
- PLCB4 group -> D-myo-Inositol 1,4,5-trisphosphate
- PLCB4 group -> PRKCB/PRKCD via Diacylglycerol
- PRKCB/PRKCD -> NCF1; PTK2B (indirect effect)
- PTK2B -> the complex of PTK2 + CRKL/CRK + BCAR1 + PXN
- LYN group -> SHC1 group (SHC1, SHC2, SHC3, SHC4); ITK
- LYN group -> PIK3CD group; the complex of DOCK2 + ELMO1; PTK2B; PTK2 (phosphorylation)
- LYN group is linked to PIK3CG/PIK3R6/PIK3R5 (relation type not given)
- SHC1 group --- GRB2
- GRB2 --- SOS1/SOS2
- SOS1/SOS2 -> HRAS group (indirect effect)
- PIK3CG/PIK3R6/PIK3R5 is linked to Phosphatidylinositol-3,4,5-trisphosphate (relation type not given)
- PIK3CG/PIK3R6/PIK3R5 is linked to ITK, PTK2, HRAS group and PRKCZ (relation type not given)
- the complex of DOCK2 + ELMO1 -> RAC1/RAC2/RAC3
- PTK2B --- PXN; CRKL/CRK
- GNAQ is linked to PLCB4 group (relation type not given)
- GRK7 group (GRK7, GRK1, GRK2, GRK3, GRK4, GRK5, GRK6) phosphorylates CXCR2 group
- TIAM1 -> RAC1/RAC2/RAC3
- ARRB1/ARRB2 --- CXCR2 group
- Diacylglycerol -> RASGRP2 (indirect effect)
- RASGRP2 -> RAP1A/RAP1B/100049912 [RAP1A]
- RAP1A/RAP1B/100049912 [RAP1A] -> CDC42 (indirect effect)
- Calcium cation -> RASGRP2 (indirect effect)
- Calcium cation -> PRKCB/PRKCD

Genes
- CCL5 (100033925): C-C motif chemokine 5 precursor [K12499]
- CCL8 (100033927): C-C motif chemokine 8 precursor [K16596]
- CCL11 (100033949): eotaxin precursor [K16597]
- CCL13 (100033951): C-C motif chemokine 13 precursor [K16595]
- CXCL6 (100033988): C-X-C motif chemokine 6 precursor [K05506]
- STAT3 (100034011): signal transducer and activator of transcription 3 [K04692]
- ROCK1 (100034056): rho-associated protein kinase 1 [K04514; EC 2.7.11.39]
- CXCL1 (100034121): chemokine (C-X-C motif) ligand 1 (melanoma growth stimulating activity, alpha) precursor [K05505]
- CCL2 (100034136): C-C motif chemokine 2 precursor [K14624]
- CXCL8 (100037400): interleukin-8 precursor [K10030]
- CCR5 (100048935): C-C chemokine receptor type 5 [K04180]
- CCR2 (100048936): C-C chemokine receptor type 2 [K04177]
- CXCL12 (100049872): stromal cell-derived factor 1 isoform X1 [K10031]
- 100049912: Ras-related protein Rap-1A [K04353]
- IKBKB (100050167): inhibitor of nuclear factor kappa-B kinase subunit beta isoform X1 [K07209; EC 2.7.11.10]
- PIK3R1 (100050227): phosphatidylinositol 3-kinase regulatory subunit alpha isoform X3 [K02649]
- PIK3CG (100050532): phosphatidylinositol 4,5-bisphosphate 3-kinase catalytic subunit gamma isoform isoform X1 [K21289; EC 2.7.1.153]
- CRKL (100050855): crk-like protein [K04438]
- CXCR4 (100050974): C-X-C chemokine receptor type 4 [K04189]
- CXCL10 (100050993): C-X-C motif chemokine 10 precursor [K12671]
- RAF1 (100051110): RAF proto-oncogene serine/threonine-protein kinase isoform X1 [K04366; EC 2.7.11.1]
- ADCY6 (100051295): adenylate cyclase type 6 isoform X2 [K08046; EC 4.6.1.1]
- PRKCD (100051333): protein kinase C delta type isoform X1 [K06068; EC 2.7.11.13]
- GNGT1 (100051430): guanine nucleotide-binding protein G(T) subunit gamma-T1 [K04548]
- PLCB4 (100051485): 1-phosphatidylinositol 4,5-bisphosphate phosphodiesterase beta-4 isoform X1 [K05858; EC 3.1.4.11]
- JAK2 (100051487): tyrosine-protein kinase JAK2 isoform X1 [K04447; EC 2.7.10.2]
- GNG11 (100051499): guanine nucleotide-binding protein G(I)/G(S)/G(O) subunit gamma-11 [K04546]
- PLCB1 (100051558): 1-phosphatidylinositol 4,5-bisphosphate phosphodiesterase beta-1 isoform X1 [K05858; EC 3.1.4.11]
- PIK3CD (100051623): phosphatidylinositol 4,5-bisphosphate 3-kinase catalytic subunit delta isoform isoform X1 [K00922; EC 2.7.1.153]
- PIK3CB (100051753): phosphatidylinositol 4,5-bisphosphate 3-kinase catalytic subunit beta isoform [K00922; EC 2.7.1.153]
- 100051785: LOW QUALITY PROTEIN: GTPase KRas-like [K07827]
- GRB2 (100051866): growth factor receptor-bound protein 2 [K04364]
- RAP1B (100052025): ras-related protein Rap-1b [K07836]
- PIK3R3 (100052122): phosphatidylinositol 3-kinase regulatory subunit gamma isoform X1 [K02649]
- STAT2 (100052513): signal transducer and activator of transcription 2 [K11221]
- GNB3 (100052560): guanine nucleotide-binding protein G(I)/G(S)/G(T) subunit beta-3 isoform X2 [K07825]
- TIAM1 (100052764): T-lymphoma invasion and metastasis-inducing protein 1 isoform X1 [K05731]
- PRKACB (100052828): cAMP-dependent protein kinase catalytic subunit beta isoform X1 [K04345; EC 2.7.11.11]
- STAT5B (100052954): signal transducer and activator of transcription 5B isoform X3 [K11224]
- LYN (100053129): tyrosine-protein kinase Lyn isoform X1 [K05854; EC 2.7.10.2]
- RHOA (100053343): transforming protein RhoA [K04513]
- GRK4 (100053624): G protein-coupled receptor kinase 4 isoform X1 [K08291; EC 2.7.11.16]
- PXN (100053811): paxillin isoform X1 [K05760]
- SOS1 (100053889): son of sevenless homolog 1 isoform X1 [K03099]
- ADCY4 (100054305): adenylate cyclase type 4 isoform X1 [K08044; EC 4.6.1.1]
- PTK2B (100054547): protein-tyrosine kinase 2-beta isoform X1 [K05871; EC 2.7.10.2]
- RAC2 (100054701): ras-related C3 botulinum toxin substrate 2 isoform X2 [K07860]
- RAC3 (100054738): ras-related C3 botulinum toxin substrate 3 isoform X1 [K07861]
- AKT3 (100054961): RAC-gamma serine/threonine-protein kinase isoform X1 [K04456; EC 2.7.11.1]
- CCR6 (100055159): C-C chemokine receptor type 6 [K04181]
- PLCB3 (100055407): 1-phosphatidylinositol 4,5-bisphosphate phosphodiesterase beta-3 [K05858; EC 3.1.4.11]
- CCR8 (100055409): C-C chemokine receptor type 8 [K04183]
- BAD (100055447): bcl2-associated agonist of cell death [K02158]
- HRAS (100055481): GTPase HRas isoform X1 [K02833]
- ELMO1 (100055551): engulfment and cell motility protein 1 isoform X6 [K12366]
- CXCR2 (100055552): C-X-C chemokine receptor type 2 isoform X1 [K05050]
- PLCG2 (100055670): 1-phosphatidylinositol 4,5-bisphosphate phosphodiesterase gamma-2 isoform X2 [K05859; EC 3.1.4.11]
- GNAI1 (100055673): guanine nucleotide-binding protein G(i) subunit alpha-1 [K04630]
- SHC4 (100055699): SHC-transforming protein 4 [K17449]
- ADCY3 (100055961): adenylate cyclase type 3 [K08043; EC 4.6.1.1]
- PPBP (100055973): platelet basic protein [K10029]
- CXCR3 (100056190): C-X-C chemokine receptor type 3 [K04188]
- MIP-2BETA (100056258): uncharacterized protein LOC100056258 precursor [K05505]
- CCR4 (100056549): C-C chemokine receptor type 4 [K04179]
- FGR (100056804): tyrosine-protein kinase Fgr [K08891; EC 2.7.10.2]
- PLCB2 (100057315): 1-phosphatidylinositol 4,5-bisphosphate phosphodiesterase beta-2 isoform X1 [K05858; EC 3.1.4.11]
- RELA (100057483): transcription factor p65 [K04735]
- XCL1 (100057696): lymphotactin [K05507]
- MAPK1 (100057701): mitogen-activated protein kinase 1 isoform X2 [K04371; EC 2.7.11.24]
- VAV3 (100057737): guanine nucleotide exchange factor VAV3 isoform X1 [K05730]
- ADCY8 (100057796): adenylate cyclase type 8 isoform X1 [K08048; EC 4.6.1.1]
- CCL4 (100057859): C-C motif chemokine 4 [K12964]
- CCL3 (100057909): C-C motif chemokine 3 precursor [K05408]
- CXCL9 (100057927): C-X-C motif chemokine 9 precursor [K05416]
- NFKBIA (100058000): NF-kappa-B inhibitor alpha [K04734]
- PIK3CA (100058141): phosphatidylinositol 4,5-bisphosphate 3-kinase catalytic subunit alpha isoform isoform X1 [K00922; EC 2.7.1.153]
- CDC42 (100058188): cell division control protein 42 homolog [K04393]
- GNAI3 (100058238): guanine nucleotide-binding protein G(k) subunit alpha [K04630]
- PTK2 (100058245): focal adhesion kinase 1 isoform X12 [K05725; EC 2.7.10.2]
- GNB4 (100058274): guanine nucleotide-binding protein subunit beta-4 [K04538]
- LOC100058291 (100058291): C-X-C chemokine receptor type 2 [K04175]
- IKBKG (100058432): NF-kappa-B essential modulator [K07210]
- GNG4 (100058605): guanine nucleotide-binding protein G(I)/G(S)/G(O) subunit gamma-4 [K04541]
- ADCY7 (100058891): adenylate cyclase type 7 isoform X1 [K08047; EC 4.6.1.1]
- RAP1A (100058930): ras-related protein Rap-1A [K04353]
- GRK2 (100059001): beta-adrenergic receptor kinase 1 isoform X1 [K00910; EC 2.7.11.15]
- NRAS (100059469): GTPase NRas [K07828]
- GNG7 (100059736): guanine nucleotide-binding protein G(I)/G(S)/G(O) subunit gamma-7 [K04543]
- PARD3 (100060218): partitioning defective 3 homolog isoform X1 [K04237]
- 100060619: LOW QUALITY PROTEIN: C-C motif chemokine 21 [K16062]
- GSK3B (100061033): glycogen synthase kinase-3 beta isoform X6 [K03083; EC 2.7.11.26]
- AKT1 (100061130): RAC-alpha serine/threonine-protein kinase isoform X1 [K04456; EC 2.7.11.1]
- CCL24 (100061208): C-C motif chemokine 24 [K21097]
- GNB1 (100061395): guanine nucleotide-binding protein G(I)/G(S)/G(T) subunit beta-1 [K04536]
- CXCL16 (100061442): C-X-C motif chemokine 16 [K10035]
- RAC1 (100061732): ras-related C3 botulinum toxin substrate 1 isoform X1 [K04392]
- SHC3 (100061926): SHC-transforming protein 3 [K17448]
- GNAI2 (100062085): guanine nucleotide-binding protein G(i) subunit alpha-2 [K04630]
- CCL22 (100062332): C-C motif chemokine 22 [K21095]
- PIK3R6 (100062779): phosphoinositide 3-kinase regulatory subunit 6 isoform X1 [K21290]
- PIK3R5 (100062810): phosphoinositide 3-kinase regulatory subunit 5 isoform X3 [K21290]
- GRK7 (100062922): rhodopsin kinase [K00909; EC 2.7.11.14]
- SHC1 (100063053): SHC-transforming protein 1 isoform X2 [K06279]
- 100063059: C-C motif chemokine 21 [K16062]
- GNAQ (100063136): guanine nucleotide-binding protein G(q) subunit alpha isoform X1 [K04634]
- PAK1 (100063217): serine/threonine-protein kinase PAK 1 [K04409; EC 2.7.11.1]
- GNG14 (100063518): putative guanine nucleotide-binding protein G(I)/G(S)/G(O) subunit gamma-14 [K04347]
- GNG3 (100063795): guanine nucleotide-binding protein G(I)/G(S)/G(O) subunit gamma-3 [K04540]
- PRKCZ (100064240): protein kinase C zeta type isoform X3 [K18952; EC 2.7.11.13]
- PRKACA (100064302): cAMP-dependent protein kinase catalytic subunit alpha isoform X3 [K04345; EC 2.7.11.11]
- NFKBIB (100064368): NF-kappa-B inhibitor beta isoform X1 [K02581]
- KRAS (100064473): GTPase KRas isoform X1 [K07827]
- ARRB1 (100064657): beta-arrestin-1 isoform X4 [K04439]
- AKT2 (100064671): RAC-beta serine/threonine-protein kinase [K04456; EC 2.7.11.1]
- GNG5 (100064813): guanine nucleotide-binding protein G(I)/G(S)/G(O) subunit gamma-5 [K04542]
- GNG13 (100065327): guanine nucleotide-binding protein G(I)/G(S)/G(O) subunit gamma-13 [K04547]
- CCR3 (100065437): C-C chemokine receptor type 3 [K04178]
- CCR1 (100065466): C-C chemokine receptor type 1 [K04176]
- XCR1 (100065485): chemokine XC receptor 1 [K04193]
- GRK3 (100065495): beta-adrenergic receptor kinase 2 isoform X1 [K00910; EC 2.7.11.15]
- CCR9 (100065535): C-C chemokine receptor type 9 [K04184]
- ADCY1 (100065563): adenylate cyclase type 1 [K08041; EC 4.6.1.1]
- BRAF (100065760): serine/threonine-protein kinase B-raf isoform X2 [K04365; EC 2.7.11.1]
- GRK5 (100065919): G protein-coupled receptor kinase 5 isoform X1 [K08291; EC 2.7.11.16]
- CCR10 (100065946): C-C chemokine receptor type 10 [K04185]
- MAP2K1 (100065996): dual specificity mitogen-activated protein kinase kinase 1 isoform X2 [K04368; EC 2.7.12.2]
- VAV1 (100066010): proto-oncogene vav [K05730]
- ADCY9 (100066046): adenylate cyclase type 9 [K08049; EC 4.6.1.1]
- MAPK3 (100066173): mitogen-activated protein kinase 3 [K04371; EC 2.7.11.24]
- SOS2 (100066282): son of sevenless homolog 2 isoform X1 [K03099]
- FOXO3 (100066558): forkhead box protein O3 [K09408]
- CCL25 (100066885): C-C motif chemokine 25 [K13072]
- GNB2 (100067486): guanine nucleotide-binding protein G(I)/G(S)/G(T) subunit beta-2 [K04537]
- CCR7 (100067673): C-C chemokine receptor type 7 [K04182]
- NFKB1 (100067894): nuclear factor NF-kappa-B p105 subunit isoform X4 [K02580]
- CX3CR1 (100068350): CX3C chemokine receptor 1 isoform X1 [K04192]
- HCK (100068557): tyrosine-protein kinase HCK [K08893; EC 2.7.10.2]
- GRK6 (100068570): G protein-coupled receptor kinase 6 isoform X4 [K08291; EC 2.7.11.16]
- BCAR1 (100068908): breast cancer anti-estrogen resistance protein 1 isoform X1 [K05726]
- GRK1 (100069151): rhodopsin kinase [K00909; EC 2.7.11.14]
- VAV2 (100069175): guanine nucleotide exchange factor VAV2 isoform X1 [K05730]
- PRKCB (100069215): protein kinase C beta type isoform X1 [K19662; EC 2.7.11.13]
- STAT1 (100069633): signal transducer and activator of transcription 1-alpha/beta [K11220]
- GNGT2 (100069660): guanine nucleotide-binding protein G(I)/G(S)/G(O) subunit gamma-T2 isoform X2 [K04549]
- GSK3A (100069693): glycogen synthase kinase-3 alpha [K08822; EC 2.7.11.26]
- SRC (100069870): proto-oncogene tyrosine-protein kinase Src isoform X1 [K05704; EC 2.7.10.2]
- CHUK (100070393): inhibitor of nuclear factor kappa-B kinase subunit alpha isoform X1 [K04467; EC 2.7.11.10]
- DOCK2 (100070446): dedicator of cytokinesis protein 2 [K12367]
- ADCY5 (100070498): adenylate cyclase type 5 [K08045; EC 4.6.1.1]
- PLCG1 (100070545): 1-phosphatidylinositol 4,5-bisphosphate phosphodiesterase gamma-1 isoform X3 [K01116; EC 3.1.4.11]
- ITK (100071232): tyrosine-protein kinase ITK/TSK isoform X1 [K07363; EC 2.7.10.2]
- PREX1 (100071328): phosphatidylinositol 3,4,5-trisphosphate-dependent Rac exchanger 1 protein isoform X1 [K12365]
- ADCY2 (100071337): adenylate cyclase type 2 isoform X1 [K08042; EC 4.6.1.1]
- CCL15 (100071540): C-C motif chemokine 15 isoform X1 [K05511]
- 100071548: C-C motif chemokine 14 [K21092]
- 100071714: C-C motif chemokine 7 [K05509]
- ROCK2 (100072339): rho-associated protein kinase 2 isoform X1 [K17388; EC 2.7.11.39]
- CRK (100072356): adapter molecule crk isoform X1 [K04438]
- CXCL14 (100072697): C-X-C motif chemokine 14 [K10033]
- ARRB2 (100072892): beta-arrestin-2 isoform X1 [K04439]
- CCL16 (100146114): C-C motif chemokine 16 [K21093]
- SHC2 (100146209): SHC-transforming protein 2 [K17447]
- PIK3R2 (100146348): phosphatidylinositol 3-kinase regulatory subunit beta [K02649]
- GNB5 (100146498): guanine nucleotide-binding protein subunit beta-5 [K04539]
- NCF1 (100146522): neutrophil cytosol factor 1 [K08011]
- JAK3 (100147451): tyrosine-protein kinase JAK3 isoform X1 [K11218; EC 2.7.10.2]
- WAS (100147507): wiskott-Aldrich syndrome protein [K05747]
- CXCL2 (100233237): C-X-C motif chemokine 2 precursor [K05505]
- CCL28 (100629419): C-C motif chemokine 28 [K05513]
- CXCL11 (100629807): C-X-C motif chemokine 11 precursor [K12672]
- CCL20 (100629808): C-C motif chemokine 20 isoform X1 [K14625]
- CXCL13 (100629997): C-X-C motif chemokine 13 [K10032]
- GNG2 (100630067): guanine nucleotide-binding protein G(I)/G(S)/G(O) subunit gamma-2 [K07826]
- 100630489: platelet factor 4 isoform X1 [K05407]
- GNG10 (100630493): guanine nucleotide-binding protein G(I)/G(S)/G(O) subunit gamma-10 [K04545]
- CXCR6 (100630558): C-X-C chemokine receptor type 6 [K04191]
- GNG12 (100630574): guanine nucleotide-binding protein G(I)/G(S)/G(O) subunit gamma-12 [K04347]
- CCL26 (100630602): C-C motif chemokine 26 [K21096]
- CCL19 (100630643): C-C motif chemokine 19 [K05512]
- CCL17 (100630824): C-C motif chemokine 17 isoform X2 [K21083]
- CCL27 (102147669): C-C motif chemokine 27 [K16598]
- RASGRP2 (102150244): RAS guanyl-releasing protein 2 isoform X1 [K12361]
- CCL1 (102150259): C-C motif chemokine 1 [K05514]
- CX3CL1 (102150350): fractalkine isoform X1 [K05508]
- GNG8 (106782014): guanine nucleotide-binding protein G(I)/G(S)/G(O) subunit gamma-8 [K04544]
- GRK3 (111767400): beta-adrenergic receptor kinase 2 isoform X1 [K00910; EC 2.7.11.15]
- 111770210: uncharacterized protein LOC111770210 isoform X1 [K16598]
- 111770212: C-C motif chemokine 19-like isoform X1 [K05512]
- CXCR5 (111774227): C-X-C chemokine receptor type 5 isoform X1 [K04190]
- 111774228: C-X-C chemokine receptor type 5 isoform X1 [K04190]

Compounds on the reference map, across all species
Calcium cation; Diacylglycerol; 3',5'-Cyclic AMP; D-myo-Inositol 1,4,5-trisphosphate; Phosphatidylinositol-3,4,5-trisphosphate

Related pathways
- MAPK signaling pathway; Cytokine-cytokine receptor interaction; Ubiquitin mediated proteolysis; JAK-STAT signaling pathway; Leukocyte transendothelial migration; Regulation of actin cytoskeleton

References
- Wong MM and Fish EN. Chemokines: attractive mediators of the immune response. Semin Immunol 15:5-14 (2003) doi:10.1016/S1044-5323(02)00123-9
- Curnock AP et al. Chemokine signalling: pivoting around multiple phosphoinositide 3-kinases. Immunology 105:125-36 (2002) doi:10.1046/j.1365-2567.2002.01345.x
- Olson TS and Ley K. Chemokines and chemokine receptors in leukocyte trafficking. Am J Physiol Regul Integr Comp Physiol 283:R7-28 (2002) doi:10.1152/ajpregu.00738.2001
- Busillo JM and Benovic JL. Regulation of CXCR4 signaling. Biochim Biophys Acta 1768:952-63 (2007) doi:10.1016/j.bbamem.2006.11.002
- Mellado M et al. Chemokine signaling and functional responses: the role of receptor dimerization and TK pathway activation. Annu Rev Immunol 19:397-421 (2001) doi:10.1146/annurev.immunol.19.1.397
- Knall C et al. Interleukin-8 regulation of the Ras/Raf/mitogen-activated protein kinase pathway in human neutrophils. J Biol Chem 271:2832-8 (1996) PMID:8576262
- Patrussi L et al. p52Shc is required for CXCR4-dependent signaling and chemotaxis in T cells. Blood 110:1730-8 (2007) doi:10.1182/blood-2007-01-068411
- Sai J et al. Parallel phosphatidylinositol 3-kinase (PI3K)-dependent and Src-dependent pathways lead to CXCL8-mediated Rac2 activation and chemotaxis. J Biol Chem 283:26538-47 (2008) doi:10.1074/jbc.M805611200
- Hauck CR et al. Focal adhesion kinase functions as a receptor-proximal signaling component required for directed cell migration. Immunol Res 21:293-303 (2000) doi:10.1385/IR:21:2-3:293
- Chandrasekar B et al. CXCL16 signals via Gi, phosphatidylinositol 3-kinase, Akt, I kappa B kinase, and nuclear factor-kappa B and induces cell-cell adhesion and aortic smooth muscle cell proliferation. J Biol Chem 279:3188-96 (2004) doi:10.1074/jbc.M311660200
- Smith L et al. T-lymphocyte navigation and migration: beyond the PI3K paradigm. Biochem Soc Trans 35:193-8 (2007) doi:10.1042/BST0350193
- Huttenrauch F et al. G protein-coupled receptor kinases promote phosphorylation and beta-arrestin-mediated internalization of CCR5 homo- and hetero-oligomers. J Biol Chem 280:37503-15 (2005) doi:10.1074/jbc.M500535200
- Thelen M and Stein JV. How chemokines invite leukocytes to dance. Nat Immunol 9:953-9 (2008) doi:10.1038/ni.f.207
- Ward SG and Marelli-Berg FM. Mechanisms of chemokine and antigen-dependent T-lymphocyte navigation. Biochem J 418:13-27 (2009) doi:10.1042/BJ20081969
- Schwartzberg PL et al. TEC-family kinases: regulators of T-helper-cell differentiation. Nat Rev Immunol 5:284-95 (2005) doi:10.1038/nri1591
- Berg LJ et al. Tec family kinases in T lymphocyte development and function. Annu Rev Immunol 23:549-600 (2005) doi:10.1146/annurev.immunol.22.012703.104743
- Ticchioni M et al. Homeostatic chemokines increase survival of B-chronic lymphocytic leukemia cells through inactivation of transcription factor FOXO3a. Oncogene 26:7081-91 (2007) doi:10.1038/sj.onc.1210519
- Korchak HM et al. Selective role for beta-protein kinase C in signaling for O-2 generation but not degranulation or adherence in differentiated HL60 cells. J Biol Chem 273:27292-9 (1998) PMID:9765254
- Johnson Z et al. Chemokine inhibition--why, when, where, which and how? Biochem Soc Trans 32:366-77 (2004) doi:10.1042/bst0320366
- Zhelev DV and Alteraifi A. Signaling in the motility responses of the human neutrophil. Ann Biomed Eng 30:356-70 (2002) doi:10.1114/1.1477446
- Bach TL et al. Phospholipase cbeta is critical for T cell chemotaxis. J Immunol 179:2223-7 (2007) doi:10.4049/jimmunol.179.4.2223
- Hornstein I et al. Vav proteins, masters of the world of cytoskeleton organization. Cell Signal 16:1-11 (2004) doi:10.1016/S0898-6568(03)00110-4
